A KEGG organism pathway
Organism: Rathayibacter toxicus WAC3373 (Prokaryotes > Bacteria > Actinomycetota > Rathayibacter)
Derived from the reference map by orthology, which does not show that the pathway is active here.

## Interactions and regulation (reference wiring, genes placed by orthology)
- Key: -> activation, -| inhibition, => induced expression, =| repressed expression, --- binding, -+- dissociation, ..> indirect effect, -/- lost interaction, ... state change.
- APU90_03670 [ptsI] -> APU90_03675 [ptsH] (phosphorylation)
- APU90_03675 [ptsH] -> APU90_03660 [cmtB]/APU90_03665 [mtlA]; the complex of APU90_08105 [ulaC] + APU90_08110 [ulaB] (phosphorylation)
- APU90_03660 [cmtB]/APU90_03665 [mtlA] is linked to D-Mannitol 1-phosphate (relation type not given)
- The complex of APU90_08105 [ulaC] + APU90_08110 [ulaB] is linked to L-Ascorbate 6-phosphate (relation type not given)
- APU90_03675 [ptsH] -> APU90_08020 [fruA]/APU90_08025 [fruB] (phosphorylation)
- APU90_08030 [fruK] is linked to beta-D-Fructose 1,6-bisphosphate (relation type not given)
- Mannitol is linked to APU90_03660 [cmtB]/APU90_03665 [mtlA] (relation type not given)
- Ascorbate is linked to the complex of APU90_08105 [ulaC] + APU90_08110 [ulaB] (relation type not given)

## Genes
- APU90_03670: phosphoenolpyruvate-protein phosphotransferase [K08483; EC 2.7.3.9]
- APU90_03675: phosphotransferase [K02784]
- APU90_03660: PTS mannitol transporter subunit IIA [K02798; EC 2.7.1.197]
- APU90_03665: PTS mannitol transporter subunit IIB [K02800; EC 2.7.1.197]
- APU90_08105: hypothetical protein [K02821; EC 2.7.1.194]
- APU90_08110: PTS ascorbate transporter subunit IIB [K02822; EC 2.7.1.194]
- APU90_08020: PTS fructose transporter subunit IIBC [K02770; EC 2.7.1.202]
- APU90_08025: PTS fructose transporter subunit IIA [K02768; EC 2.7.1.202]
- APU90_08030: hypothetical protein [K00882; EC 2.7.1.56]

The pathway described above: Phosphotransferase system (PTS) - Rathayibacter toxicus WAC3373
KEGG pathway rtc02060
Class: Environmental Information Processing > Membrane transport
